Coenzyme metabolism > chlorophyll metabolism > chlorophyll biosynthesis > de novo phytyl-diphosphate biosynthesis
Punica granatum, MapMan bin assignment (PLAZA 5.0)

Identifier: 7.13.1.8
Parent bin: Coenzyme metabolism > chlorophyll metabolism > chlorophyll biosynthesis
Child terms with annotated genes: Coenzyme metabolism > chlorophyll metabolism > chlorophyll biosynthesis > de novo phytyl-diphosphate biosynthesis > geranylgeranyl reductase (CHLP) (2)

Coenzyme metabolism > chlorophyll metabolism > chlorophyll biosynthesis > de novo phytyl-diphosphate biosynthesis > geranylgeranyl reductase (CHLP) (2):
PGR083G2544, PGR102G3353
